Pathway: Mycolic acid biosynthesis - Phreatobacter cathodiphilus
KEGG pathway phr00074
Organism: Phreatobacter cathodiphilus (Prokaryotes > Bacteria > Alphaproteobacteria > Phreatobacter)
Projected from a reference pathway through KEGG orthologs, so not all of it need apply to this organism.
Class: Metabolism > Lipid metabolism

Mycolic acids are alpha-alkyl, beta-hydroxy long-chain fatty acids, which are essential components of the cell walls of mycobacteria and related bacteria such as Nocardia and Rhodococcus. The structures of mycolic acids are composed of a meromycolic chain and an alpha-branch. Functional groups and carbon chain lengths vary depending on the genus, species and strain levels of bacteria. Corynebacteria also synthesize mycolic acids, called corynomycolic acids, which are shorter and less modified than mycobacterial mycolic acids. In mycobacteria, the biosynthetic pathway starts with de novo synthesis and elongation of fatty acids by FAS I and FAS II, respectively. FAS II products undergo further elongation, desaturation and modification to produce meromycolic acids, while carboxylation of very-long-chain acyl-CoA further elongated by FAS I yields carboxyacyl-CoA (alpha-branch). Mycolic beta-ketoester formed by condensation of the activated meromycolic chain and the carboxylated acyl chain, upon reduction, leads to the mature mycolate, TMM (trehalose monomycolate). Mycolyltransferase (Ag85) then catalyzes the transfer of a mycolate from TMM to the cell wall arabinogalactan and to other TMMs to form mAGP and TDM (trehalose dimycolate), respectively.

## Reactions
Malonyl-CoA + Acyl-carrier protein => Malonyl-[acyl-carrier protein]. Malonyl-CoA + Acyl-carrier protein <=> CoA + Malonyl-[acyl-carrier protein] (R01626, EC 2.3.1.39). Catalysed by [acyl-carrier-protein] S-malonyltransferase: fabD (C6569_05300).
Apo-[acyl-carrier protein] => Acyl-carrier protein. CoA + Apo-[acyl-carrier protein] <=> Adenosine 3',5'-bisphosphate + Acyl-carrier protein (R01625, EC 2.7.8.7). Catalysed by holo-[acyl-carrier protein] synthase: C6569_05540.

## Other genes on the map
C6569_00990: phosphopantetheine-binding protein [K02078]
C6569_05310: acyl carrier protein [K02078]
